A KEGG organism pathway
Organism: Streptomyces graminofaciens (Prokaryotes > Bacteria > Actinomycetota > Streptomyces)
Genes are placed on KEGG's reference pathway by orthology. The organism may not use every step.

Reaction sequence 1
Step 1: Pyruvate + Thiamin diphosphate => 2-(alpha-Hydroxyethyl)thiamine diphosphate. Pyruvate + Thiamin diphosphate <=> 2-(alpha-Hydroxyethyl)thiamine diphosphate + CO2 (R00014, EC 1.2.4.1). Catalysed by pyruvate dehydrogenase E1 component: SGFS_097830, SGFS_080650, SGFS_083960.
Step 2: 2-(alpha-Hydroxyethyl)thiamine diphosphate + Enzyme N6-(lipoyl)lysine <=> [Dihydrolipoyllysine-residue acetyltransferase] S-acetyldihydrolipoyllysine + Thiamin diphosphate (R03270, EC 1.2.4.1). Catalysed by pyruvate dehydrogenase E1 component: SGFS_097830, SGFS_080650, SGFS_083960.
Step 3: [Dihydrolipoyllysine-residue acetyltransferase] S-acetyldihydrolipoyllysine <=> Acetyl-CoA + Enzyme N6-(dihydrolipoyl)lysine. Acetyl-CoA + Enzyme N6-(dihydrolipoyl)lysine <=> CoA + [Dihydrolipoyllysine-residue acetyltransferase] S-acetyldihydrolipoyllysine (R02569, EC 2.3.1.12). Catalysed by pyruvate dehydrogenase E2 component (dihydrolipoyllysine-residue acetyltransferase): SGFS_016670, SGFS_083990.
  Alternative to steps 1-3: Pyruvate => Acetyl-CoA. Pyruvate + CoA + NAD+ <=> Acetyl-CoA + CO2 + NADH + H+ (R00209, EC 1.2.1.104). Catalysed by pyruvate dehydrogenase E1 component: SGFS_097830, SGFS_080650, SGFS_083960; dihydrolipoyl dehydrogenase: SGFS_010090, SGFS_084000; pyruvate dehydrogenase E2 component (dihydrolipoyllysine-residue acetyltransferase): SGFS_016670, SGFS_083990. Alternatively: 2 Reduced ferredoxin + Acetyl-CoA + CO2 + 2 H+ <=> 2 Oxidized ferredoxin + Pyruvate + CoA (R01196, EC 1.2.7.11). Catalysed by 2-oxoglutarate/2-oxoacid ferredoxin oxidoreductase subunit alpha: SGFS_071190; 2-oxoglutarate/2-oxoacid ferredoxin oxidoreductase subunit beta: SGFS_071180.
Step 4: Enzyme N6-(dihydrolipoyl)lysine <=> Enzyme N6-(lipoyl)lysine. Enzyme N6-(dihydrolipoyl)lysine + NAD+ <=> Enzyme N6-(lipoyl)lysine + NADH + H+ (R07618, EC 1.8.1.4). Catalysed by dihydrolipoyl dehydrogenase: SGFS_010090, SGFS_084000.

Reaction sequence 2
Step 1: Acetyl-CoA <=> Acetyl phosphate. Acetyl-CoA + Orthophosphate <=> CoA + Acetyl phosphate (R00230, EC 2.3.1.8). Catalysed by phosphate acetyltransferase: SGFS_041840.
Step 2: Acetyl phosphate <=> Acetate. ATP + Acetate <=> ADP + Acetyl phosphate (R00315, EC 2.7.2.1). Catalysed by acetate kinase: SGFS_002180, SGFS_041850.

Reaction sequence 3
Step 1: Phosphoenolpyruvate + CO2 => Oxaloacetate. Orthophosphate + Oxaloacetate <=> H2O + Phosphoenolpyruvate + CO2 (R00345, EC 4.1.1.31). Catalysed by phosphoenolpyruvate carboxylase: SGFS_050880.
Step 2: Oxaloacetate <=> (S)-Malate. (S)-Malate + NAD+ <=> Oxaloacetate + NADH + H+ (R00342, EC 1.1.1.37). Catalysed by malate dehydrogenase: SGFS_073430.

Further reactions
  Pyruvate <=> Phosphoenolpyruvate. ATP + Pyruvate + Orthophosphate <=> AMP + Phosphoenolpyruvate + Diphosphate (R00206, EC 2.7.9.1). Catalysed by pyruvate, orthophosphate dikinase: SGFS_014730, SGFS_016610, SGFS_078080.
  Pyruvate <=> Phosphoenolpyruvate. ATP + Pyruvate + H2O <=> AMP + Phosphoenolpyruvate + Orthophosphate (R00199, EC 2.7.9.2). Catalysed by pyruvate, water dikinase: SGFS_057980, SGFS_057990.
  Phosphoenolpyruvate => Pyruvate. ATP + Pyruvate <=> ADP + Phosphoenolpyruvate (R00200, EC 2.7.1.40). Catalysed by pyruvate kinase: SGFS_041860, SGFS_086040.
  Acetyl phosphate => Acetate. Acetyl phosphate + H2O <=> Acetate + Orthophosphate (R00317, EC 3.6.1.7). Catalysed by acylphosphatase: SGFS_039570.
  Acetate <=> Acetyl-CoA. ATP + Acetate + CoA <=> ADP + Acetyl-CoA + Orthophosphate (R00229, EC 6.2.1.13). Catalysed by acetate---CoA ligase (ADP-forming): SGFS_022320, SGFS_054440.
  Acetate <=> Acetyl adenylate. ATP + Acetate <=> Diphosphate + Acetyl adenylate (R00316, EC 6.2.1.1). Catalysed by acetyl-CoA synthetase: SGFS_009810, SGFS_031730, SGFS_052720, SGFS_067600.
  Acetyl adenylate <=> Acetyl-CoA. Acetyl adenylate + CoA <=> AMP + Acetyl-CoA (R00236, EC 6.2.1.1). Catalysed by acetyl-CoA synthetase: SGFS_009810, SGFS_031730, SGFS_052720, SGFS_067600.
  Acetyl-CoA => Acetoacetyl-CoA. 2 Acetyl-CoA <=> CoA + Acetoacetyl-CoA (R00238, EC 2.3.1.9). Catalysed by acetyl-CoA C-acetyltransferase: SGFS_099230, SGFS_008770, SGFS_016890, SGFS_022030, SGFS_027010, SGFS_035360, SGFS_042090, SGFS_050410, SGFS_081140, SGFS_085850.
  Acetyl-CoA => (S)-Malate. (S)-Malate + CoA <=> Acetyl-CoA + H2O + Glyoxylate (R00472, EC 2.3.3.9). Catalysed by malate synthase: SGFS_031060.
  (S)-Malate <=> Pyruvate. (S)-Malate + NAD+ <=> Pyruvate + CO2 + NADH + H+ (R00214, EC 1.1.1.38). Catalysed by malate dehydrogenase (oxaloacetate-decarboxylating): SGFS_043410, SGFS_048890.
  Pyruvate => Oxaloacetate. ATP + Pyruvate + HCO3- <=> ADP + Orthophosphate + Oxaloacetate (R00344, EC 6.4.1.1). Catalysed by pyruvate carboxylase: SGFS_032700.
  Pyruvate => Acetate. Pyruvate + Ubiquinone + H2O <=> Acetate + Ubiquinol + CO2 (R03145, EC 1.2.5.1). Catalysed by pyruvate dehydrogenase (quinone): SGFS_062970.
  Acetyl-CoA => Malonyl-CoA. ATP + Acetyl-CoA + HCO3- <=> ADP + Orthophosphate + Malonyl-CoA (R00742, EC 6.4.1.2). Catalysed by acetyl-CoA carboxylase, biotin carboxylase subunit: SGFS_009580; acetyl-CoA carboxylase biotin carboxyl carrier protein: SGFS_009570; acetyl-CoA/propionyl-CoA/long-chain acyl-CoA carboxylase, biotin carboxylase, biotin carboxyl carrier protein: SGFS_046760.
  Acetyl-CoA => alpha-Isopropylmalate. alpha-Isopropylmalate + CoA <=> Acetyl-CoA + 3-Methyl-2-oxobutanoic acid + H2O (R01213, EC 2.3.3.13). Catalysed by 2-isopropylmalate synthase: SGFS_040120, SGFS_077610.
  Phosphoenolpyruvate => Pyruvate. Nucleoside triphosphate + Pyruvate <=> NDP + Phosphoenolpyruvate (R02320, EC 2.7.1.40). Catalysed by pyruvate kinase: SGFS_041860, SGFS_086040.
  Oxaloacetate <=> Phosphoenolpyruvate. GTP + Oxaloacetate <=> GDP + Phosphoenolpyruvate + CO2 (R00431, EC 4.1.1.32). Catalysed by phosphoenolpyruvate carboxykinase (GTP): SGFS_046260.
  Oxaloacetate <=> Phosphoenolpyruvate. ITP + Oxaloacetate <=> IDP + Phosphoenolpyruvate + CO2 (R00726, EC 4.1.1.32). Catalysed by phosphoenolpyruvate carboxykinase (GTP): SGFS_046260.
  Oxaloacetate => Pyruvate. Oxaloacetate + 2 Sodium cation <=> Pyruvate + CO2 + 2 Sodium cation (R12212, EC 7.2.4.2). Catalysed by oxaloacetate decarboxylase (Na+ extruding) subunit alpha: SGFS_009590.
  (S)-Malate <=> Fumarate. (S)-Malate <=> Fumarate + H2O (R01082, EC 4.2.1.2). Catalysed by fumarate hydratase, class I: SGFS_045450; fumarate hydratase, class II: SGFS_045470.
  (S)-Lactate => Acetate. (S)-Lactate + Oxygen <=> Acetate + CO2 + H2O (R00319, EC 1.13.12.4). Catalysed by lactate 2-monooxygenase: SGFS_008950.
  Ethanol <=> Acetaldehyde. Ethanol + NADP+ <=> Acetaldehyde + NADPH + H+ (R00746, EC 1.1.1.2). Catalysed by alcohol dehydrogenase (NADP+): SGFS_046580.
  Acetaldehyde <=> Acetyl-CoA. Acetaldehyde + CoA + NAD+ <=> Acetyl-CoA + NADH + H+ (R00228, EC 1.2.1.10). Catalysed by acetaldehyde dehydrogenase: SGFS_010960.
  Acetaldehyde <=> Acetate. Acetaldehyde + NAD+ + H2O <=> Acetate + NADH + H+ (R00710, EC 1.2.1.3). Catalysed by aldehyde dehydrogenase (NAD+): SGFS_090350, SGFS_098940, SGFS_003300, SGFS_103640, SGFS_046870, SGFS_068470, SGFS_081220.
  Acetaldehyde <=> Acetate. Acetaldehyde + NADP+ + H2O <=> Acetate + NADPH + H+ (R00711, EC 1.2.1.-). Catalysed by aldehyde dehydrogenase: SGFS_020070.
  Ethanol <=> Acetaldehyde. Ethanol + NAD+ <=> Acetaldehyde + NADH + H+ (R00754, EC 1.1.1.1). Catalysed by S-(hydroxymethyl)glutathione dehydrogenase / alcohol dehydrogenase: SGFS_090360, SGFS_081470; alcohol dehydrogenase, propanol-preferring: SGFS_014770, SGFS_016820.
  (R)-S-Lactoylglutathione => (R)-Lactate. (R)-S-Lactoylglutathione + H2O <=> Glutathione + (R)-Lactate (R01736, EC 3.1.2.6). Catalysed by hydroxyacylglutathione hydrolase: SGFS_092870, SGFS_040830.

This pathway is Pyruvate metabolism - Streptomyces graminofaciens.
KEGG pathway sgrf00620
Class: Metabolism > Carbohydrate metabolism

Modules complete in this genome
  Phosphate acetyltransferase-acetate kinase pathway, acetyl-CoA => acetate (M00579)
  CAM (Crassulacean acid metabolism), dark (M00168)
  Pyruvate oxidation, pyruvate => acetyl-CoA (M00307)
